MapMan bin: Solute transport > primary active transport > V-type ATPase complex > assembly factor (VMA21)
Species: Chlamydomonas reinhardtii
Database: MapMan bin assignment (PLAZA 5.0)
Identifier: 24.1.1.3
Parent bin: Solute transport > primary active transport > V-type ATPase complex

Genes assigned to this bin (1):
- CHLRE_12g500600v5 (uncharacterized protein)
